7-cyano-7-deazaguanine biosynthesis in Candidatus Cloacimonas acidaminivorans str. Evry

Class: Purine metabolism. Proteins placed by automatic annotation (unreviewed entries).

Member: 6-carboxytetrahydropterin synthase (EC 4.1.2.50). Genes: CLOAM1792 (B0VJG6)
  7,8-dihydroneopterin 3'-triphosphate + H2O = 6-carboxy-5,6,7,8-tetrahydropterin + triphosphate + acetaldehyde + 2 H(+) [RHEA:27966]
Member: 7-carboxy-7-deazaguanine synthase (EC 4.3.99.3). Genes: queE (CLOAM1484, B0VFJ6)
  6-carboxy-5,6,7,8-tetrahydropterin + H(+) = 7-carboxy-7-carbaguanine + NH4(+) [RHEA:27974]
Member: 7-cyano-7-deazaguanine synthase (EC 6.3.4.20). Genes: queC (CLOAM0922, B0VHI0)
  7-carboxy-7-carbaguanine + NH4(+) + 2 ATP = 7-cyano-7-carbaguanine + 2 AMP + 2 diphosphate + 2 H(+) [RHEA:27982]
